Pathway: Purine metabolism - Torulaspora globosa
KEGG pathway tgb00230
Organism: Torulaspora globosa (Eukaryotes > Fungi > Ascomycetes > Saccharomycetes)
The steps and any description are KEGG's general ones. This genome's genes are matched to them by orthology.
Class: Metabolism > Nucleotide metabolism

## De novo purine biosynthesis, PRPP + glutamine => IMP (module M00048, complete in this genome)
(1) 5-Phospho-alpha-D-ribose 1-diphosphate + L-Glutamine => 5-Phosphoribosylamine. 5-Phosphoribosylamine + Diphosphate + L-Glutamate <=> L-Glutamine + 5-Phospho-alpha-D-ribose 1-diphosphate + H2O (R01072, EC 2.4.2.14). Catalysed by amidophosphoribosyltransferase: HG536_0A00440.
(2) 5-Phosphoribosylamine => 5'-Phosphoribosylglycinamide. ATP + 5-Phosphoribosylamine + Glycine <=> ADP + Orthophosphate + 5'-Phosphoribosylglycinamide (R04144, EC 6.3.4.13). Catalysed by phosphoribosylamine--glycine ligase / phosphoribosylformylglycinamidine cyclo-ligase: HG536_0D05870.
(3) 5'-Phosphoribosylglycinamide => 5'-Phosphoribosyl-N-formylglycinamide. 10-Formyltetrahydrofolate + 5'-Phosphoribosylglycinamide <=> Tetrahydrofolate + 5'-Phosphoribosyl-N-formylglycinamide (R04325, EC 2.1.2.2). Catalysed by phosphoribosylglycinamide formyltransferase: HG536_0A05260.
(4) 5'-Phosphoribosyl-N-formylglycinamide => 2-(Formamido)-N1-(5'-phosphoribosyl)acetamidine. ATP + 5'-Phosphoribosyl-N-formylglycinamide + L-Glutamine + H2O <=> ADP + Orthophosphate + 2-(Formamido)-N1-(5'-phosphoribosyl)acetamidine + L-Glutamate (R04463, EC 6.3.5.3). Catalysed by phosphoribosylformylglycinamidine synthase: HG536_0E01250.
(5) 2-(Formamido)-N1-(5'-phosphoribosyl)acetamidine => Aminoimidazole ribotide. ATP + 2-(Formamido)-N1-(5'-phosphoribosyl)acetamidine <=> ADP + Orthophosphate + Aminoimidazole ribotide (R04208, EC 6.3.3.1). Catalysed by phosphoribosylamine--glycine ligase / phosphoribosylformylglycinamidine cyclo-ligase: HG536_0D05870.
(6) Aminoimidazole ribotide => 5-Carboxyamino-1-(5-phospho-D-ribosyl)imidazole. Reaction R07404. No gene is listed for this step.
(7) 5-Carboxyamino-1-(5-phospho-D-ribosyl)imidazole <=> 1-(5-Phospho-D-ribosyl)-5-amino-4-imidazolecarboxylate. Reaction R07405. No gene is listed for this step.
Alternative to steps 6-7: Aminoimidazole ribotide <=> 1-(5-Phospho-D-ribosyl)-5-amino-4-imidazolecarboxylate. 1-(5-Phospho-D-ribosyl)-5-amino-4-imidazolecarboxylate <=> Aminoimidazole ribotide + CO2 (R04209, EC 4.1.1.21). Catalysed by phosphoribosylaminoimidazole carboxylase: HG536_0F02600.
(8) 1-(5-Phospho-D-ribosyl)-5-amino-4-imidazolecarboxylate <=> 1-(5'-Phosphoribosyl)-5-amino-4-(N-succinocarboxamide)-imidazole. ATP + 1-(5-Phospho-D-ribosyl)-5-amino-4-imidazolecarboxylate + L-Aspartate <=> ADP + Orthophosphate + 1-(5'-Phosphoribosyl)-5-amino-4-(N-succinocarboxamide)-imidazole (R04591, EC 6.3.2.6). Catalysed by phosphoribosylaminoimidazole-succinocarboxamide synthase: HG536_0G02800.
(9) 1-(5'-Phosphoribosyl)-5-amino-4-(N-succinocarboxamide)-imidazole <=> 1-(5'-Phosphoribosyl)-5-amino-4-imidazolecarboxamide. 1-(5'-Phosphoribosyl)-5-amino-4-(N-succinocarboxamide)-imidazole <=> Fumarate + 1-(5'-Phosphoribosyl)-5-amino-4-imidazolecarboxamide (R04559, EC 4.3.2.2). Catalysed by adenylosuccinate lyase: HG536_0E01160.
(10) 1-(5'-Phosphoribosyl)-5-amino-4-imidazolecarboxamide => 1-(5'-Phosphoribosyl)-5-formamido-4-imidazolecarboxamide. 10-Formyltetrahydrofolate + 1-(5'-Phosphoribosyl)-5-amino-4-imidazolecarboxamide <=> Tetrahydrofolate + 1-(5'-Phosphoribosyl)-5-formamido-4-imidazolecarboxamide (R04560, EC 2.1.2.3). Catalysed by phosphoribosylaminoimidazolecarboxamide formyltransferase / IMP cyclohydrolase: HG536_0A03490.
(11) 1-(5'-Phosphoribosyl)-5-formamido-4-imidazolecarboxamide <=> IMP. IMP + H2O <=> 1-(5'-Phosphoribosyl)-5-formamido-4-imidazolecarboxamide (R01127, EC 3.5.4.10). Catalysed by phosphoribosylaminoimidazolecarboxamide formyltransferase / IMP cyclohydrolase: HG536_0A03490.

## Guanine ribonucleotide biosynthesis, IMP => GDP,GTP (module M00050, complete in this genome)
(1) IMP => Xanthosine 5'-phosphate. IMP + NAD+ + H2O <=> Xanthosine 5'-phosphate + NADH + H+ (R01130, EC 1.1.1.205). Catalysed by IMP dehydrogenase: HG536_0C05730.
(2) Xanthosine 5'-phosphate => GMP. ATP + Xanthosine 5'-phosphate + Ammonia <=> AMP + Diphosphate + GMP (R01230, EC 6.3.5.2). Catalysed by GMP synthase (glutamine-hydrolysing): HG536_0D01750. Alternatively: ATP + Xanthosine 5'-phosphate + L-Glutamine + H2O <=> AMP + Diphosphate + GMP + L-Glutamate (R01231, EC 6.3.5.2). Catalysed by GMP synthase (glutamine-hydrolysing): HG536_0D01750.
(3) GMP <=> GDP. ATP + GMP <=> ADP + GDP (R00332, EC 2.7.4.8). Catalysed by guanylate kinase: HG536_0A05930.
(4) GDP <=> GTP. ATP + GDP <=> ADP + GTP (R00330, EC 2.7.4.6). Catalysed by nucleoside-diphosphate kinase: HG536_0G00800.

## Adenine ribonucleotide biosynthesis, IMP => ADP,ATP (module M00049, complete in this genome)
(1) IMP => N6-(1,2-Dicarboxyethyl)-AMP. GTP + IMP + L-Aspartate <=> GDP + Orthophosphate + N6-(1,2-Dicarboxyethyl)-AMP (R01135, EC 6.3.4.4). Catalysed by adenylosuccinate synthase: HG536_0D00410.
(2) N6-(1,2-Dicarboxyethyl)-AMP => AMP. N6-(1,2-Dicarboxyethyl)-AMP <=> Fumarate + AMP (R01083, EC 4.3.2.2). Catalysed by adenylosuccinate lyase: HG536_0E01160.
(3) AMP <=> ADP. ATP + AMP <=> 2 ADP (R00127, EC 2.7.4.3). Catalysed by adenylate kinase: HG536_0H01980, HG536_0H03010; adenylate kinase: HG536_0B05230.
(4) ADP <=> ATP. ATP + NDP <=> ADP + Nucleoside triphosphate (R00331, EC 2.7.4.6). Catalysed by nucleoside-diphosphate kinase: HG536_0G00800.

## Deoxyribonucleotide biosynthesis, ADP/GDP/CDP/UDP => dATP/dGTP/dCTP/dUTP (module M00053, complete in this genome)
(1) ADP => dADP. dADP + Thioredoxin disulfide + H2O <=> Thioredoxin + ADP (R02017, EC 1.17.4.1). Catalysed by ribonucleoside-diphosphate reductase subunit M1: HG536_0A07150, HG536_0C05050; ribonucleoside-diphosphate reductase subunit M2: HG536_0E04590.
(2) dADP <=> dATP. ATP + dADP <=> ADP + dATP (R01137, EC 2.7.4.6). Catalysed by nucleoside-diphosphate kinase: HG536_0G00800.
(3) New starting compound: GDP => dGDP. dGDP + Thioredoxin disulfide + H2O <=> GDP + Thioredoxin (R02019, EC 1.17.4.1). Catalysed by ribonucleoside-diphosphate reductase subunit M1: HG536_0A07150, HG536_0C05050; ribonucleoside-diphosphate reductase subunit M2: HG536_0E04590.
(4) dGDP <=> dGTP. ATP + dGDP <=> ADP + dGTP (R01857, EC 2.7.4.6). Catalysed by nucleoside-diphosphate kinase: HG536_0G00800.
(5) New starting compound: CDP => dCDP. dCDP + Thioredoxin disulfide + H2O <=> Thioredoxin + CDP (R02024, EC 1.17.4.1). Catalysed by ribonucleoside-diphosphate reductase subunit M1: HG536_0A07150, HG536_0C05050; ribonucleoside-diphosphate reductase subunit M2: HG536_0E04590.
(6) dCDP => dCTP. ATP + dCDP <=> ADP + dCTP (R02326, EC 2.7.4.6). Catalysed by nucleoside-diphosphate kinase: HG536_0G00800.
(7) New starting compound: UDP => dUDP. dUDP + Thioredoxin disulfide + H2O <=> Thioredoxin + UDP (R02018, EC 1.17.4.1). Catalysed by ribonucleoside-diphosphate reductase subunit M1: HG536_0A07150, HG536_0C05050; ribonucleoside-diphosphate reductase subunit M2: HG536_0E04590.
(8) dUDP => dUTP. ATP + dUDP <=> ADP + dUTP (R02331, EC 2.7.4.6). Catalysed by nucleoside-diphosphate kinase: HG536_0G00800.

## Purine degradation, xanthine => urea (module M00546, partly present)
(1) Xanthine => Urate. Reaction R02103 or R02107. No gene is listed for this step.
(2) Urate => 5-Hydroxyisourate. Urate + Oxygen + H2O <=> 5-Hydroxyisourate + Hydrogen peroxide (R02106, EC 1.7.3.3). Catalysed by urate oxidase: HG536_0D04740.
(3) 5-Hydroxyisourate => 5-Hydroxy-2-oxo-4-ureido-2,5-dihydro-1H-imidazole-5-carboxylate. 5-Hydroxyisourate + H2O <=> 5-Hydroxy-2-oxo-4-ureido-2,5-dihydro-1H-imidazole-5-carboxylate (R06601, EC 3.5.2.17). Catalysed by 5-hydroxyisourate hydrolase: HG536_0H03220.
(4) 5-Hydroxy-2-oxo-4-ureido-2,5-dihydro-1H-imidazole-5-carboxylate => (S)-Allantoin. Reaction R06604. No gene is listed for this step.
(5) (S)-Allantoin <=> Allantoate. (S)-Allantoin + H2O <=> Allantoate (R02425, EC 3.5.2.5). Catalysed by allantoinase: HG536_0G02850.
(6) Allantoate <=> Urea. Allantoate + H2O <=> (S)-Ureidoglycolate + Urea (R02422, EC 3.5.3.4). Catalysed by allantoicase: HG536_0C06160.

## Guanine ribonucleotide degradation, GMP => Urate (module M00959, partly present)
(1) GMP => Guanosine. Reaction R01227. No gene is listed for this step.
(2) Guanosine <=> Guanine. Guanosine + Orthophosphate <=> Guanine + alpha-D-Ribose 1-phosphate (R02147, EC 2.4.2.1). Catalysed by purine-nucleoside phosphorylase: HG536_0B05140.
(3) Guanine => Xanthine. Guanine + H2O <=> Xanthine + Ammonia (R01676, EC 3.5.4.3). Catalysed by guanine deaminase: HG536_0D00380.
(4) Xanthine => Urate. Reaction R02103 or R02107. No gene is listed for this step.

## Further reactions
AMP => IMP. AMP + H2O <=> IMP + Ammonia (R00181, EC 3.5.4.6). Catalysed by AMP deaminase: HG536_0A05990.
IMP => Inosine. IMP + H2O <=> Inosine + Orthophosphate (R01126, EC 3.1.3.99, 3.1.3.-). Catalysed by IMP and pyridine-specific 5'-nucleotidase: HG536_0A05190.
Inosine <=> Hypoxanthine. Inosine + Orthophosphate <=> Hypoxanthine + alpha-D-Ribose 1-phosphate (R01863, EC 2.4.2.1). Catalysed by purine-nucleoside phosphorylase: HG536_0B05140.
D-Ribose 5-phosphate => 5-Phospho-alpha-D-ribose 1-diphosphate. ATP + D-Ribose 5-phosphate <=> AMP + 5-Phospho-alpha-D-ribose 1-diphosphate (R01049, EC 2.7.6.1). Catalysed by ribose-phosphate pyrophosphokinase: HG536_0A04720, HG536_0B05660, HG536_0E01990, HG536_0G02680.
1-(5'-Phosphoribosyl)-5-amino-4-imidazolecarboxamide <=> 5-Amino-4-imidazolecarboxyamide. 1-(5'-Phosphoribosyl)-5-amino-4-imidazolecarboxamide + Diphosphate <=> 5-Amino-4-imidazolecarboxyamide + 5-Phospho-alpha-D-ribose 1-diphosphate (R04378, EC 2.4.2.7). Catalysed by adenine phosphoribosyltransferase: HG536_0A05760.
Hypoxanthine => IMP. IMP + Diphosphate <=> Hypoxanthine + 5-Phospho-alpha-D-ribose 1-diphosphate (R01132, EC 2.4.2.8). Catalysed by hypoxanthine phosphoribosyltransferase: HG536_0A05090.
Adenine <=> Deoxyadenosine. Deoxyadenosine + Orthophosphate <=> Adenine + 2-Deoxy-D-ribose 1-phosphate (R02557, EC 2.4.2.1). Catalysed by purine-nucleoside phosphorylase: HG536_0B05140.
dAMP <=> dADP. ATP + dAMP <=> ADP + dADP (R01547, EC 2.7.4.3). Catalysed by adenylate kinase: HG536_0H01980, HG536_0H03010; adenylate kinase: HG536_0B05230.
dAMP <=> Deoxyadenosine. dAMP + H2O <=> Deoxyadenosine + Orthophosphate (R02088, EC 3.1.3.89). Catalysed by 5'-deoxynucleotidase: HG536_0D01950.
Deoxyinosine <=> Hypoxanthine. Deoxyinosine + Orthophosphate <=> Hypoxanthine + 2-Deoxy-D-ribose 1-phosphate (R02748, EC 2.4.2.1). Catalysed by purine-nucleoside phosphorylase: HG536_0B05140.
AMP <=> Adenine. AMP + Diphosphate <=> Adenine + 5-Phospho-alpha-D-ribose 1-diphosphate (R00190, EC 2.4.2.7). Catalysed by adenine phosphoribosyltransferase: HG536_0A05760.
Adenosine <=> AMP. ATP + Adenosine <=> ADP + AMP (R00185, EC 2.7.1.20). Catalysed by adenosine kinase: HG536_0F00770.
Adenosine <=> Adenine. Adenosine + Orthophosphate <=> Adenine + alpha-D-Ribose 1-phosphate (R01561, EC 2.4.2.1). Catalysed by purine-nucleoside phosphorylase: HG536_0B05140.
Xanthine => Xanthosine 5'-phosphate. Xanthosine 5'-phosphate + Diphosphate <=> Xanthine + 5-Phospho-alpha-D-ribose 1-diphosphate (R02142, EC 2.4.2.8). Catalysed by hypoxanthine phosphoribosyltransferase: HG536_0A05090.
Xanthosine <=> Xanthine. Xanthosine + Orthophosphate <=> Xanthine + alpha-D-Ribose 1-phosphate (R02297, EC 2.4.2.1). Catalysed by purine-nucleoside phosphorylase: HG536_0B05140.
(S)-Ureidoglycolate <=> Urea + Glyoxylate. (S)-Ureidoglycolate <=> Glyoxylate + Urea (R00776, EC 4.3.2.3). Catalysed by ureidoglycolate lyase: HG536_0A06940.
ADP => AMP. ADP + H2O <=> AMP + Orthophosphate (R00122, EC 3.6.1.5). Catalysed by Golgi apyrase: HG536_0F03230.
ADP => P1,P4-Bis(5'-adenosyl)tetraphosphate. ADP + ATP <=> Orthophosphate + P1,P4-Bis(5'-adenosyl)tetraphosphate (R00126, EC 2.7.7.53). Catalysed by sulfate adenylyltransferase (ADP) / ATP adenylyltransferase: HG536_0B00330.
ATP => ADP. ATP + H2O <=> ADP + Orthophosphate (R00086, EC 3.6.1.5). Catalysed by Golgi apyrase: HG536_0F03230.
ATP => 3',5'-Cyclic AMP. ATP <=> 3',5'-Cyclic AMP + Diphosphate (R00089, EC 4.6.1.1). Catalysed by adenylate cyclase: HG536_0E04330.
3',5'-Cyclic AMP => AMP. 3',5'-Cyclic AMP + H2O <=> AMP (R00191, EC 3.1.4.17). Catalysed by 3',5'-cyclic-nucleotide phosphodiesterase: HG536_0D06030, HG536_0F04440.
Guanine => GMP. GMP + Diphosphate <=> Guanine + 5-Phospho-alpha-D-ribose 1-diphosphate (R01229, EC 2.4.2.8). Catalysed by hypoxanthine phosphoribosyltransferase: HG536_0A05090.
GDP => GMP. GDP + H2O <=> GMP + Orthophosphate (R00328, EC 3.6.1.5). Catalysed by Golgi apyrase: HG536_0F03230.
dGTP => dGMP. dGTP + H2O <=> dGMP + Diphosphate (R01855, EC 3.6.1.-). Catalysed by XTP/dITP diphosphohydrolase: HG536_0G04640.
dGMP <=> Deoxyguanosine. dGMP + H2O <=> Deoxyguanosine + Orthophosphate (R01968, EC 3.1.3.89). Catalysed by 5'-deoxynucleotidase: HG536_0D01950.
dGMP <=> dGDP. ATP + dGMP <=> ADP + dGDP (R02090, EC 2.7.4.8). Catalysed by guanylate kinase: HG536_0A05930.
N6-Succino-2-amino-2'-deoxyadenylate => dZMP. N6-Succino-2-amino-2'-deoxyadenylate <=> dZMP + Fumarate (R12851, EC 4.3.2.2). Catalysed by adenylosuccinate lyase: HG536_0E01160.
dZMP => dZDP. dZMP + ATP <=> dZDP + ADP (R12852, EC 2.7.4.8). Catalysed by guanylate kinase: HG536_0A05930.
dZDP => dZTP. dZDP + ATP <=> dZTP + ADP (R12853, EC 2.7.4.6). Catalysed by nucleoside-diphosphate kinase: HG536_0G00800.
Deoxyguanosine <=> Guanine. Deoxyguanosine + Orthophosphate <=> Guanine + 2-Deoxy-D-ribose 1-phosphate (R01969, EC 2.4.2.1). Catalysed by purine-nucleoside phosphorylase: HG536_0B05140.
GTP => GDP. GTP + H2O <=> GDP + Orthophosphate (R00335, EC 3.6.1.5). Catalysed by Golgi apyrase: HG536_0F03230.
Guanosine 3'-diphosphate 5'-triphosphate <=> Guanosine 3',5'-bis(diphosphate). Guanosine 3'-diphosphate 5'-triphosphate + H2O <=> Guanosine 3',5'-bis(diphosphate) + Orthophosphate (R03409, EC 3.6.1.11). Catalysed by exopolyphosphatase: HG536_0C06400.
GTP => 3',5'-Cyclic GMP. GTP <=> 3',5'-Cyclic GMP + Diphosphate (R00434, EC 4.6.1.1). Catalysed by adenylate cyclase: HG536_0E04330.
3',5'-Cyclic GMP => GMP. 3',5'-Cyclic GMP + H2O <=> GMP (R01234, EC 3.1.4.17). Catalysed by 3',5'-cyclic-nucleotide phosphodiesterase: HG536_0D06030, HG536_0F04440.
P1,P3-Bis(5'-adenosyl) triphosphate => ADP. P1,P3-Bis(5'-adenosyl) triphosphate + H2O <=> ADP + AMP (R00187, EC 3.6.1.29). Catalysed by bis(5'-adenosyl)-triphosphatase: HG536_0E03130.
ITP => IDP. ITP + H2O <=> IDP + Orthophosphate (R00719, EC 3.6.1.5). Catalysed by Golgi apyrase: HG536_0F03230.
IDP <=> ITP. ATP + IDP <=> ADP + ITP (R00722, EC 2.7.4.6). Catalysed by nucleoside-diphosphate kinase: HG536_0G00800.
ITP => IMP. ITP + H2O <=> IMP + Diphosphate (R00720, EC 3.6.1.66). Catalysed by XTP/dITP diphosphohydrolase: HG536_0G04640.
IDP => IMP. IDP + H2O <=> IMP + Orthophosphate (R00961, EC 3.6.1.5). Catalysed by Golgi apyrase: HG536_0F03230.
ADP-ribose => D-Ribose 5-phosphate. ADP-ribose + H2O <=> AMP + D-Ribose 5-phosphate (R01054, EC 3.6.1.13, 3.6.1.-). Catalysed by ADP-ribose diphosphatase: HG536_0B02130.
alpha-D-Ribose 1-phosphate <=> D-Ribose 5-phosphate (R01057, EC 5.4.2.2). Catalysed by phosphoglucomutase: HG536_0A03760, HG536_0H00580.
XTP => Xanthosine 5'-phosphate. XTP + H2O <=> Xanthosine 5'-phosphate + Diphosphate (R02720, EC 3.6.1.66). Catalysed by XTP/dITP diphosphohydrolase: HG536_0G04640.
dIDP <=> dITP. ATP + dIDP <=> ADP + dITP (R03530, EC 2.7.4.6). Catalysed by nucleoside-diphosphate kinase: HG536_0G00800.
dITP => 2'-Deoxyinosine 5'-phosphate. dITP + H2O <=> 2'-Deoxyinosine 5'-phosphate + Diphosphate (R03531, EC 3.6.1.66). Catalysed by XTP/dITP diphosphohydrolase: HG536_0G04640.
Sulfate => Adenylyl sulfate. ATP + Sulfate <=> Diphosphate + Adenylyl sulfate (R00529, EC 2.7.7.4). Catalysed by sulfate adenylyltransferase: HG536_0E04860.
Adenylyl sulfate => 3'-Phosphoadenylyl sulfate. ATP + Adenylyl sulfate <=> ADP + 3'-Phosphoadenylyl sulfate (R00509, EC 2.7.1.25). Catalysed by adenylylsulfate kinase: HG536_0A04400.
Adenylyl sulfate => P1,P4-Bis(5'-adenosyl)tetraphosphate. Adenylyl sulfate + ATP <=> Sulfate + P1,P4-Bis(5'-adenosyl)tetraphosphate (R01618, EC 2.7.7.53). Catalysed by sulfate adenylyltransferase (ADP) / ATP adenylyltransferase: HG536_0B00330.

## Modules complete in this genome
De novo purine biosynthesis, PRPP + glutamine => IMP (M00048)
Adenine ribonucleotide biosynthesis, IMP => ADP,ATP (M00049)
Guanine ribonucleotide biosynthesis, IMP => GDP,GTP (M00050)
Deoxyribonucleotide biosynthesis, ADP/GDP/CDP/UDP => dATP/dGTP/dCTP/dUTP (M00053)
PRPP biosynthesis, ribose-5P => PRPP (M00005)
